# Allograft rejection - Sorex fumeus (smoky shrew)
KEGG pathway sfum05330
Organism: Sorex fumeus (smoky shrew) (Eukaryotes > Animals > Mammals > Eulipotyphla)
Derived from the reference map by orthology, which does not show that the pathway is active here.
Class: Human Diseases > Immune disease

[Interactions and regulation (reference wiring, genes placed by orthology)]
- CD80/CD86 activates CD28.
- CD40LG activates CD40.

[Genes]
- 130041587: granzyme B-like isoform X1 [K01353; EC 3.4.21.79]
- 130041588: granzyme B-like [K01353; EC 3.4.21.79]
- 130041641: mast cell protease 8-like [K01353; EC 3.4.21.79]
- 130041643: granzyme B(G,H)-like [K01353; EC 3.4.21.79]
- 130041867: granzyme B-like [K01353; EC 3.4.21.79]
- 130041896: granzyme B-like [K01353; EC 3.4.21.79]
- 130041931: granzyme-like protein 1 [K01353; EC 3.4.21.79]
- 130041946: granzyme B-like [K01353; EC 3.4.21.79]
- TNF (130035954): tumor necrosis factor superfamily, member 2 [K03156]
- CD40 (130030498): tumor necrosis factor receptor superfamily member 5 [K03160]
- CD40LG (130038429): tumor necrosis factor ligand superfamily member 5 [K03161]
- IFNG (130038886): interferon gamma [K04687]
- IL12A (130023729): interleukin 12A [K05406]
- CD80 (130018431): CD80 antigen [K05412]
- CD86 (130018649): CD86 antigen [K05413]
- IL12B (130017295): interleukin 12B [K05425]
- IL5 (130033137): interleukin 5 [K05428]
- IL2 (130042363): interleukin 2 [K05429]
- IL4 (130033065): interleukin 4 [K05430]
- IL10 (130028393): interleukin 10 [K05443]
- CD28 (130021115): CD28 antigen [K06470]
- 130035214: patr class I histocompatibility antigen, A-2 alpha chain-like isoform X1 [K06751]
- 130036101: HLA class I histocompatibility antigen, B alpha chain-like [K06751]
- 130040417: HLA class II histocompatibility antigen, DM beta chain [K06752]
- PRF1 (130022612): perforin 1 [K07818]
